AMP biosynthesis via de novo pathway in Streptomyces silvensis

Class: Purine metabolism. Proteins placed by automatic annotation (unreviewed entries).

Sub-pathway: AMP from IMP
Step 1 of 2: adenylosuccinate synthase (EC 6.3.4.4). Genes: purA (AT728_33400, A0A0W7WS49)
  IMP + L-aspartate + GTP = N(6)-(1,2-dicarboxyethyl)-AMP + GDP + phosphate + 2 H(+) [RHEA:15753]
Step 2 of 2: adenylosuccinate lyase (EC 4.3.2.2). Genes: AT728_23955 (A0A0W7X274)
  N(6)-(1,2-dicarboxyethyl)-AMP = fumarate + AMP [RHEA:16853]
  (2S)-2-[5-amino-1-(5-phospho-beta-D-ribosyl)imidazole-4-carboxamido]succinate = 5-amino-1-(5-phospho-beta-D-ribosyl)imidazole-4-carboxamide + fumarate [RHEA:23920]
